One subsystem of EMBL GEMs Pseudomonas fulva 12 X, a genome-scale metabolic model of Pseudomonas fulva 12 X: 4 reactions and 2 genes.
The model file names no subsystems; reactions are grouped by the subsystem or pathway that their identifiers have in BiGG, VMH, KEGG or MetaCyc, so a group may be only a fragment of its pathway.

1. D-galactarte transport via proton symport, reversible
   D-Galactarate [extracellular space] + H+ [extracellular space] <-> D-Galactarate [cytosol] + H+ [cytosol]
   Genes: WP_013790105.1

2. D-glucarate transport via proton symport, reversible
   D-Glucarate [extracellular space] + H+ [extracellular space] <-> D-Glucarate [cytosol] + H+ [cytosol]
   Genes: WP_013790105.1

3. 3-hydroxycinnamic acid transport via proton symport, reversible
   3-hydroxycinnamic acid [extracellular space] + H+ [extracellular space] <-> 3-hydroxycinnamic acid [cytosol] + H+ [cytosol]
   Genes: WP_013793124.1

4. 3-(3-hydroxyphenyl)propionate transport via proton symport, reversible
   3-(3-hydroxy-phenyl)propionate [extracellular space] + H+ [extracellular space] <-> 3-(3-hydroxy-phenyl)propionate [cytosol] + H+ [cytosol]
   Genes: WP_013793124.1

Subsystem: Putative Transporters